MapMan bin: Vesicle trafficking > post-Golgi trafficking > vacuolar protein sorting > lytic vacuole sorting receptor (VSR)
Species: Gossypium hirsutum
Database: MapMan bin assignment (PLAZA 5.0)
Identifier: 22.3.3.1
Parent bin: Vesicle trafficking > post-Golgi trafficking > vacuolar protein sorting

Genes assigned to this bin (15):
- Gohir.A01G008900
- Gohir.A10G151201
- Gohir.A13G046400
- Gohir.D13G045500
- Gohir.D02G107900
- Gohir.D01G090951
- Gohir.A03G087900
- Gohir.A12G050200
- Gohir.D09G215050
- Gohir.D02G204500
- Gohir.A03G182900
- Gohir.D10G115100
- Gohir.D12G048500
- Gohir.D01G008600
- Gohir.A09G213662
